Organism: Colletotrichum tanaceti. Proteins placed by automatic annotation (unreviewed entries).

Member: glutathione gamma-glutamate hydrolase (EC 3.4.19.13); gamma-glutamyltransferase (EC 2.3.2.2). Genes: CTA1_12419 (A0A4U6X973)
  glutathione + H2O = L-cysteinylglycine + L-glutamate [RHEA:28807]
  an S-substituted glutathione + H2O = an S-substituted L-cysteinylglycine + L-glutamate [RHEA:59468]
  an N-terminal (5-L-glutamyl)-[peptide] + an alpha-amino acid = 5-L-glutamyl amino acid + an N-terminal L-alpha-aminoacyl-[peptide] [RHEA:23904]
Member: glutathione gamma-glutamate hydrolase (EC 3.4.19.13); gamma-glutamyltransferase (EC 2.3.2.2). Genes: CTA1_10234 (A0A4U6XTR0)
  an S-substituted glutathione + H2O = an S-substituted L-cysteinylglycine + L-glutamate [RHEA:59468]
  glutathione + H2O = L-cysteinylglycine + L-glutamate [RHEA:28807]
  an N-terminal (5-L-glutamyl)-[peptide] + an alpha-amino acid = 5-L-glutamyl amino acid + an N-terminal L-alpha-aminoacyl-[peptide] [RHEA:23904]

Pathway: glutathione metabolism (sulfur metabolism) in Colletotrichum tanaceti.
